D-glucarate degradation in Pseudooceanicola albus

Class: Carbohydrate acid metabolism. Proteins placed by automatic annotation (unreviewed entries).

Sub-pathway: 2,5-dioxopentanoate from D-glucarate
Step 2 of 2: 5-dehydro-4-deoxyglucarate dehydratase (EC 4.2.1.41). Genes: kdgD (GR170_18735, A0A6L7G744)
  5-dehydro-4-deoxy-D-glucarate + H(+) = 2,5-dioxopentanoate + CO2 + H2O [RHEA:24608]
